Novobiocin biosynthesis - Neisseria bacilliformis
KEGG pathway nbc00401
Organism: Neisseria bacilliformis (Prokaryotes > Bacteria > Betaproteobacteria > Neisseria)
Genes are placed on KEGG's reference pathway by orthology. The organism may not use every step.
Class: Metabolism > Biosynthesis of other secondary metabolites

[Reactions]
  L-Tyrosine <=> 3-(4-Hydroxyphenyl)pyruvate. L-Tyrosine + 2-Oxoglutarate <=> 3-(4-Hydroxyphenyl)pyruvate + L-Glutamate (R00734, EC 2.6.1.1, 2.6.1.9). Catalysed by aspartate aminotransferase: H3L91_08440; histidinol-phosphate aminotransferase: H3L91_08935.
  Prephenate => 3-(4-Hydroxyphenyl)pyruvate. Prephenate + NAD+ <=> 3-(4-Hydroxyphenyl)pyruvate + CO2 + NADH + H+ (R01728, EC 1.3.1.12). Catalysed by prephenate dehydrogenase: H3L91_03915.
